Path2Models BMID000000141477: Linoleic acid metabolism
Organism: Tuber melanosporum (strain Mel28)
1 reaction and 2 genes.
The model assigns no subsystems; reactions are grouped by the KEGG pathway of their KEGG reaction, so a group may be only a fragment of its pathway. Arrows are two-way because the pipeline did not curate directions.

1. Phosphatidylcholine 2-acylhydrolase (MNXR48787_i), EC 3.1.1.4
   linoleate + 1-acylglycerophosphocholine <-> a 1,2-diacyl-sn-glycero-3-phosphocholine + H2O  (intracellular)
   Genes: GSTUM_00005876001 or GSTUM_00008945001

Genes: GSTUM_00005876001, GSTUM_00008945001